# Alanine, aspartate and glutamate metabolism - Paenibacillus polysaccharolyticus WG01
KEGG pathway ppos00250
Organism: Paenibacillus polysaccharolyticus WG01
The steps and any description are KEGG's general ones. This genome's genes are matched to them by orthology.
Only part of this genome's gene assignments is listed here.
Class: Metabolism > Amino acid metabolism

Reactions:
L-Aspartate => N6-(1,2-Dicarboxyethyl)-AMP. GTP + IMP + L-Aspartate <=> GDP + Orthophosphate + N6-(1,2-Dicarboxyethyl)-AMP (R01135, EC 6.3.4.4). Catalysed by adenylosuccinate synthase: purA (ACBP56_56730).
